Organism: Mycoplasma todarodis. Proteins placed by automatic annotation (unreviewed entries).

Member: tRNA uracil 4-sulfurtransferase (EC 2.8.1.4). Genes: thiI (C4B25_03440, A0A4R0XNU9)
  [ThiI sulfur-carrier protein]-S-sulfanyl-L-cysteine + a uridine in tRNA + 2 reduced [2Fe-2S]-[ferredoxin] + ATP + H(+) = [ThiI sulfur-carrier protein]-L-cysteine + a 4-thiouridine in tRNA + 2 oxidized [2Fe-2S]-[ferredoxin] + AMP + diphosphate [RHEA:24176]
  [ThiS sulfur-carrier protein]-C-terminal Gly-Gly-AMP + S-sulfanyl-L-cysteinyl-[cysteine desulfurase] + AH2 = [ThiS sulfur-carrier protein]-C-terminal-Gly-aminoethanethioate + L-cysteinyl-[cysteine desulfurase] + A + AMP + 2 H(+) [RHEA:43340]

Pathway: thiamine diphosphate biosynthesis (cofactor biosynthesis) in Mycoplasma todarodis.
